MapMan bin: Cell cycle organisation > organellar DNA replication
Species: Acer truncatum
Database: MapMan bin assignment (PLAZA 5.0)
Identifier: 13.5
Parent bin: Cell cycle organisation
Child terms with annotated genes: Cell cycle organisation > organellar DNA replication > DNA polymerase (POP) (2); Cell cycle organisation > organellar DNA replication > DNA primase and helicase (TWINKLE) (2); Cell cycle organisation > organellar DNA replication > DNA gyrase complex (2); Cell cycle organisation > organellar DNA replication > type-Ia DNA topoisomerase (1); Cell cycle organisation > organellar DNA replication > single-stranded DNA (ssDNA) maintenance (5); Cell cycle organisation > organellar DNA replication > RNA primer removal (3); Cell cycle organisation > organellar DNA replication > DNA recombination (5); Cell cycle organisation > organellar DNA replication > genome stability maintenance (6)

Cell cycle organisation > organellar DNA replication > DNA polymerase (POP) (2):
Atru.chr2.3280, Atru.chr6.8

Cell cycle organisation > organellar DNA replication > DNA primase and helicase (TWINKLE) (2):
- Atru.chr10.699
- Atru.chr2.1568

Cell cycle organisation > organellar DNA replication > DNA gyrase complex (2):
- Atru.chr12.1231
- Atru.chr1.1433

Cell cycle organisation > organellar DNA replication > type-Ia DNA topoisomerase (1):
- Atru.chr7.2700

Cell cycle organisation > organellar DNA replication > single-stranded DNA (ssDNA) maintenance (5):
Atru.chr10.647, Atru.chr2.119, Atru.chr9.728, Atru.chr13.610, Atru.chr5.1560

Cell cycle organisation > organellar DNA replication > RNA primer removal (3):
Atru.chr13.1806, Atru.chr13.1816, Atru.chr4.1396

Cell cycle organisation > organellar DNA replication > DNA recombination (5):
Atru.chr12.1488, Atru.chr13.2591, Atru.chr3.2859, Atru.chr13.2588, Atru.chr11.1896

Cell cycle organisation > organellar DNA replication > genome stability maintenance (6):
Atru.chr11.574_Atru.chr11.575, Atru.chr7.1615, Atru.chr1.1173, Atru.chr2.1855, Atru.chr4.1900, Atru.chr1.3485
